# Methane metabolism - Salinivirga cyanobacteriivorans
KEGG pathway blq00680
Organism: Salinivirga cyanobacteriivorans (Prokaryotes > Bacteria > Bacteroidota > Salinivirga)
The steps and any description are KEGG's general ones. This genome's genes are matched to them by orthology.
Class: Metabolism > Energy metabolism

[Serine biosynthesis, glycerate-3P => serine (module M00020, partly present)]
Step 1: 3-Phospho-D-glycerate => 3-Phosphonooxypyruvate. 3-Phospho-D-glycerate + NAD+ <=> 3-Phosphonooxypyruvate + NADH + H+ (R01513, EC 1.1.1.95). Catalysed by D-3-phosphoglycerate dehydrogenase / 2-oxoglutarate reductase: serA_1 (L21SP5_00066), serA_2 (L21SP5_02076).
Step 2: 3-Phosphonooxypyruvate => O-Phospho-L-serine. O-Phospho-L-serine + 2-Oxoglutarate <=> 3-Phosphonooxypyruvate + L-Glutamate (R04173, EC 2.6.1.52). Catalysed by phosphoserine aminotransferase: serC (L21SP5_00067).
Step 3: O-Phospho-L-serine => L-Serine. Reaction R00582. No gene is listed for this step.

[Formaldehyde assimilation, xylulose monophosphate pathway (module M00344, partly present)]
Step 1: Formaldehyde => Glycerone. Reaction R01440. No gene is listed for this step.
Step 2: Glycerone => Glycerone phosphate. Reaction R01011. No gene is listed for this step.
Step 3: Glycerone phosphate <=> D-Fructose 1,6-bisphosphate. D-Fructose 1,6-bisphosphate <=> Glycerone phosphate + D-Glyceraldehyde 3-phosphate (R01068, EC 4.1.2.13). Catalysed by fructose-bisphosphate aldolase, class II: fbaA (L21SP5_03717); fructose-bisphosphate aldolase, class I: fbaB (L21SP5_01671).
Step 4: D-Fructose 1,6-bisphosphate => D-Fructose 6-phosphate. D-Fructose 1,6-bisphosphate + H2O <=> D-Fructose 6-phosphate + Orthophosphate (R00762, EC 3.1.3.11). Catalysed by fructose-1,6-bisphosphatase I: fbp_3 (L21SP5_02078); fructose-1,6-bisphosphatase III: fbp_2 (L21SP5_01193).

[Further reactions]
- Glycine => L-Serine. 5,10-Methylenetetrahydrofolate + Glycine + H2O <=> Tetrahydrofolate + L-Serine (R00945, EC 2.1.2.1). Catalysed by glycine hydroxymethyltransferase: glyA (L21SP5_03491).
- 2-Phospho-D-glycerate <=> Phosphoenolpyruvate. 2-Phospho-D-glycerate <=> Phosphoenolpyruvate + H2O (R00658, EC 4.2.1.11). Catalysed by enolase 1/2/3: eno (L21SP5_03070).
- Phosphoenolpyruvate => Oxaloacetate. Orthophosphate + Oxaloacetate <=> H2O + Phosphoenolpyruvate + CO2 (R00345, EC 4.1.1.31). Catalysed by phosphoenolpyruvate carboxylase: ppc (L21SP5_02554).
- Oxaloacetate => (S)-Malate. (S)-Malate + NAD+ <=> Oxaloacetate + NADH + H+ (R00342, EC 1.1.1.37). Catalysed by malate dehydrogenase: mdh_1 (L21SP5_02966), mdh_2 (L21SP5_02967).
- Coenzyme M 7-mercaptoheptanoylthreonine-phosphate heterodisulfide => Coenzyme B + Coenzyme M. Coenzyme M 7-mercaptoheptanoylthreonine-phosphate heterodisulfide + Dihydromethanophenazine <=> Coenzyme B + Coenzyme M + Methanophenazine (R04540, EC 1.8.98.1). Catalysed by heterodisulfide reductase subunit D: L21SP5_02604.
- Acetate <=> Acetyl phosphate. ATP + Acetate <=> ADP + Acetyl phosphate (R00315, EC 2.7.2.1). Catalysed by acetate kinase: ackA (L21SP5_02911).
- Acetyl phosphate <=> Acetyl-CoA. Acetyl-CoA + Orthophosphate <=> CoA + Acetyl phosphate (R00230, EC 2.3.1.8). Catalysed by phosphate acetyltransferase: pta_1 (L21SP5_02909).
- (2R)-O-Phospho-3-sulfolactate => (2R)-3-Sulfolactate. (2R)-O-Phospho-3-sulfolactate + H2O <=> (2R)-3-Sulfolactate + Orthophosphate (R05789, EC 3.1.3.71). Catalysed by 2-phosphosulfolactate phosphatase: comB (L21SP5_03537).
- (2R)-3-Sulfolactate => 3-Sulfopyruvate. (2R)-3-Sulfolactate + NAD+ <=> 3-Sulfopyruvate + NADH + H+ (R07136, EC 1.1.1.37). Catalysed by malate dehydrogenase: mdh_1, mdh_2.
- D-Fructose 6-phosphate => D-Fructose 1,6-bisphosphate. ATP + D-Fructose 6-phosphate <=> ADP + D-Fructose 1,6-bisphosphate (R00756, EC 2.7.1.11). Catalysed by ATP-dependent phosphofructokinase / diphosphate-dependent phosphofructokinase: pfkA1 (L21SP5_03337), pfp_1 (L21SP5_00726), pfp_2 (L21SP5_01144).
- L-Serine => 5,10-Methylenetetrahydromethanopterin. L-Serine + 5,6,7,8-Tetrahydromethanopterin <=> 5,10-Methylenetetrahydromethanopterin + Glycine + H2O (R09099, EC 2.1.2.1). Catalysed by glycine hydroxymethyltransferase: glyA.
- 2-Phospho-D-glycerate <=> 3-Phospho-D-glycerate (R01518, EC 5.4.2.12). Catalysed by 2,3-bisphosphoglycerate-independent phosphoglycerate mutase: gpmI (L21SP5_01793).
- Formate => CO2. Formate + NAD+ <=> H+ + CO2 + NADH (R00519, EC 1.17.1.9). Catalysed by formate dehydrogenase major subunit: gltD_1 (L21SP5_00362).
